# Glycerophospholipid metabolism - Acidipropionibacterium virtanenii
KEGG pathway acij00564
Organism: Acidipropionibacterium virtanenii (Prokaryotes > Bacteria > Actinomycetota > Acidipropionibacterium)
The steps and any description are KEGG's general ones. This genome's genes are matched to them by orthology.
Class: Metabolism > Lipid metabolism

Reactions
Phosphatidate => CDP-diacylglycerol. CTP + Phosphatidate <=> Diphosphate + CDP-diacylglycerol (R01799, EC 2.7.7.41). Catalysed by phosphatidate cytidylyltransferase: cdsA (JS278_01288).
1,2-Diacyl-sn-glycerol => Phosphatidate. ATP + 1,2-Diacyl-sn-glycerol <=> ADP + Phosphatidate (R02240, EC 2.7.1.107). Catalysed by diacylglycerol kinase (ATP): dagK_1 (JS278_01408), dagK_2 (JS278_01736).
sn-Glycero-3-phosphocholine => sn-Glycerol 3-phosphate + Choline. sn-Glycero-3-phosphocholine + H2O <=> Choline + sn-Glycerol 3-phosphate (R01030, EC 3.1.4.46). Catalysed by glycerophosphoryl diester phosphodiesterase: ugpQ (JS278_00420), glpQ_2 (JS278_02996), glpQ_1 (JS278_01721).
sn-Glycerol 3-phosphate <=> Glycerone phosphate. sn-Glycerol 3-phosphate + NAD+ <=> Glycerone phosphate + NADH + H+ (R00842, EC 1.1.1.94). Catalysed by glycerol-3-phosphate dehydrogenase (NAD(P)+): gpsA_2 (JS278_02509), gpsA_1 (JS278_00061).
1-Acyl-sn-glycerol 3-phosphate => Phosphatidate. Phosphatidate + CoA <=> 1-Acyl-sn-glycerol 3-phosphate + Acyl-CoA (R02241, EC 2.3.1.51). Catalysed by 1-acyl-sn-glycerol-3-phosphate acyltransferase: JS278_00290, JS278_02077, plsC_2 (JS278_02078).
Glycerone phosphate => sn-Glycerol 1-phosphate. sn-Glycerol 1-phosphate + NAD+ <=> Glycerone phosphate + NADH + H+ (R05679, EC 1.1.1.261). Catalysed by glycerol-1-phosphate dehydrogenase [NAD(P)+]: egsA_1 (JS278_01311), egsA_2 (JS278_02177).
Glycerone phosphate => sn-Glycerol 1-phosphate. sn-Glycerol 1-phosphate + NADP+ <=> Glycerone phosphate + NADPH + H+ (R05680, EC 1.1.1.261). Catalysed by glycerol-1-phosphate dehydrogenase [NAD(P)+]: egsA_1, egsA_2.
sn-Glycerol 3-phosphate <=> Glycerone phosphate. sn-Glycerol 3-phosphate + NADP+ <=> Glycerone phosphate + NADPH + H+ (R00844, EC 1.1.1.94). Catalysed by glycerol-3-phosphate dehydrogenase (NAD(P)+): gpsA_2, gpsA_1.
sn-Glycerol 3-phosphate <=> Glycerone phosphate. sn-Glycerol 3-phosphate + FAD <=> Glycerone phosphate + FADH2 (R00848, EC 1.1.5.3). Catalysed by glycerol-3-phosphate dehydrogenase: glpD2 (JS278_00722), glpA (JS278_00265); glycerol-3-phosphate dehydrogenase subunit B: glpB (JS278_00266); glycerol-3-phosphate dehydrogenase subunit C: glpC (JS278_00267).
sn-Glycerol 3-phosphate => CDP-glycerol. CTP + sn-Glycerol 3-phosphate <=> Diphosphate + CDP-glycerol (R00856, EC 2.7.7.39). Catalysed by glycerol-3-phosphate cytidylyltransferase: tagD (JS278_02542).
sn-Glycero-3-phosphoethanolamine => Ethanolamine + sn-Glycerol 3-phosphate. sn-Glycero-3-phosphoethanolamine + H2O <=> Ethanolamine + sn-Glycerol 3-phosphate (R01470, EC 3.1.4.46). Catalysed by glycerophosphoryl diester phosphodiesterase: ugpQ, glpQ_2, glpQ_1.
CDP-diacylglycerol => Phosphatidylglycerophosphate. CDP-diacylglycerol + sn-Glycerol 3-phosphate <=> CMP + Phosphatidylglycerophosphate (R01801, EC 2.7.8.5). Catalysed by CDP-diacylglycerol---glycerol-3-phosphate 3-phosphatidyltransferase: pgsA2 (JS278_01814).
Phosphatidylglycerophosphate => Phosphatidylglycerol. Phosphatidylglycerophosphate + H2O <=> Phosphatidylglycerol + Orthophosphate (R02029, EC 3.1.3.27). Catalysed by phosphatidylglycerophosphatase C: JS278_03110.
CDP-diacylglycerol + Phosphatidylglycerol => Cardiolipin. Phosphatidylglycerol + CDP-diacylglycerol <=> Cardiolipin + CMP (R02030, EC 2.7.8.41). Catalysed by cardiolipin synthase (CMP-forming): pgsA1 (JS278_01750).
Phosphatidylglycerol => Cardiolipin. 2 Phosphatidylglycerol <=> Cardiolipin + Glycerol (R07390, EC 2.7.8.-). Catalysed by cardiolipin synthase A/B: clsA (JS278_01029).
